Phosphatidylethanolamine biosynthesis in Penicillium oxalicum 114-2

Class: Phospholipid metabolism. Proteins placed by automatic annotation (unreviewed entries).

Sub-pathway: phosphatidylethanolamine from CDP-diacylglycerol
Step 1 of 2: CDP-diacylglycerol--serine O-phosphatidyltransferase (EC 2.7.8.8). Genes: PDE_08273 (S7ZX40)
  a CDP-1,2-diacyl-sn-glycerol + L-serine = a 1,2-diacyl-sn-glycero-3-phospho-L-serine + CMP + H(+) [RHEA:16913]
Step 2 of 2: phosphatidylserine decarboxylase (EC 4.1.1.65). Genes: PSD1 (PDE_00494, S7Z4W1), PSD2 (PDE_02040, S7ZA59)
  a 1,2-diacyl-sn-glycero-3-phospho-L-serine + H(+) = a 1,2-diacyl-sn-glycero-3-phosphoethanolamine + CO2 [RHEA:20828]

Not placed at a step:
Other members. Genes: PDE_09079 (S8BG74)
